Organism: Algoriphagus zhangzhouensis. Proteins placed by automatic annotation (unreviewed entries).

Member: tRNA-guanosine(34) preQ1 transglycosylase (EC 2.4.2.29). Genes: tgt (SAMN04488108_3605, A0A1M7ZII6)
  7-aminomethyl-7-carbaguanine + guanosine(34) in tRNA = 7-aminomethyl-7-carbaguanosine(34) in tRNA + guanine [RHEA:24104]
Member: S-adenosylmethionine:tRNA ribosyltransferase-isomerase (EC 2.4.99.17). Genes: queA (SAMN04488108_3393, A0A1M7ZHG3), queA (SAMN04488108_3652, A0A1M7ZIT1)
  7-aminomethyl-7-carbaguanosine(34) in tRNA + S-adenosyl-L-methionine = epoxyqueuosine(34) in tRNA + adenine + L-methionine + 2 H(+) [RHEA:32155]
Member: epoxyqueuosine reductase (EC 1.17.99.6). Genes: queG (SAMN04488108_1932, A0A1M7ZBD2)
  epoxyqueuosine(34) in tRNA + AH2 = queuosine(34) in tRNA + A + H2O [RHEA:32159]

Pathway: tRNA-queuosine biosynthesis (trna modification) in Algoriphagus zhangzhouensis.
